Organism: Zobellella denitrificans. Proteins placed by automatic annotation (unreviewed entries).

Member: lipid IVA 3-deoxy-D-manno-octulosonic acid transferase (EC 2.4.99.12). Genes: AN401_00745 (A0A291HK99)
  lipid IVA (E. coli) + CMP-3-deoxy-beta-D-manno-octulosonate = alpha-Kdo-(2->6)-lipid IVA (E. coli) + CMP + H(+) [RHEA:28066]
Member: 3-deoxy-D-manno-octulosonic acid kinase (EC 2.7.1.166). Genes: kdkA (AN401_00740, A0A231N2C1)
  an alpha-Kdo-(2->6)-lipid IVA + ATP = a 4-O-phospho-alpha-Kdo-(2->6)-lipid IVA + ADP + H(+) [RHEA:74271]

Pathway: LPS core biosynthesis (bacterial outer membrane biogenesis) in Zobellella denitrificans.
